Pathway: Thiamine metabolism - Mangifera indica (mango)
KEGG pathway minc00730
Organism: Mangifera indica (mango) (Eukaryotes > Plants > Eudicots > Sumac family)
The steps and any description are KEGG's general ones. This genome's genes are matched to them by orthology.
Class: Metabolism > Metabolism of cofactors and vitamins

Thiamine biosynthesis, plants, AIR (+ NAD+) => TMP/thiamine/TPP (module M00897, complete in this genome)
1. Glycine + NAD+ => ADP-5-ethyl-4-methylthiazole-2-carboxylate. NAD+ + Glycine + [Protein]-L-cysteine <=> ADP-5-ethyl-4-methylthiazole-2-carboxylate + Nicotinamide + [Protein]-dehydroalanine + 3 H2O (R10685, EC 2.4.2.60). Catalysed by cysteine-dependent adenosine diphosphate thiazole synthase: 123202328, 123225908.
2. ADP-5-ethyl-4-methylthiazole-2-carboxylate => 2-(2-Carboxy-4-methylthiazol-5-yl)ethyl phosphate. Reaction R10711. No gene is listed for this step.
3. New starting compound: Aminoimidazole ribotide => 4-Amino-2-methyl-5-(phosphooxymethyl)pyrimidine. Aminoimidazole ribotide + S-Adenosyl-L-methionine <=> 4-Amino-2-methyl-5-(phosphooxymethyl)pyrimidine + 5'-Deoxyadenosine + L-Methionine + Formate + CO (R03472, EC 4.1.99.17). Catalysed by phosphomethylpyrimidine synthase: 123208827.
4. 4-Amino-2-methyl-5-(phosphooxymethyl)pyrimidine => 4-Amino-5-hydroxymethyl-2-methylpyrimidine diphosphate. ATP + 4-Amino-2-methyl-5-(phosphooxymethyl)pyrimidine <=> ADP + 4-Amino-5-hydroxymethyl-2-methylpyrimidine diphosphate (R04509, EC 2.7.4.7). Catalysed by hydroxymethylpyrimidine kinase / phosphomethylpyrimidine kinase / thiamine-phosphate diphosphorylase: 123214960.
5. 4-Amino-5-hydroxymethyl-2-methylpyrimidine diphosphate + 2-(2-Carboxy-4-methylthiazol-5-yl)ethyl phosphate => Thiamin monophosphate. 4-Amino-5-hydroxymethyl-2-methylpyrimidine diphosphate + 2-(2-Carboxy-4-methylthiazol-5-yl)ethyl phosphate <=> Thiamin monophosphate + Diphosphate + CO2 (R10712, EC 2.5.1.3). Catalysed by hydroxymethylpyrimidine kinase / phosphomethylpyrimidine kinase / thiamine-phosphate diphosphorylase: 123214960.
6. Thiamin monophosphate => Thiamine. Thiamin monophosphate + H2O <=> Thiamine + Orthophosphate (R02135, EC 3.1.3.100). Catalysed by ribosome biogenesis GTPase / thiamine phosphate phosphatase: 123216474; thiamine phosphate phosphatase / amino-HMP aminohydrolase: 123209668, 123216007, 123221313, 123224182.
7. Thiamine => Thiamin diphosphate. ATP + Thiamine <=> AMP + Thiamin diphosphate (R00619, EC 2.7.6.2). Catalysed by thiamine pyrophosphokinase: 123215566, 123223547.

Thiamine salvage pathway, HMP/HET => TMP (module M00899, complete in this genome)
1. 5-(2-Hydroxyethyl)-4-methylthiazole => 4-Methyl-5-(2-phosphooxyethyl)thiazole. ATP + 5-(2-Hydroxyethyl)-4-methylthiazole <=> ADP + 4-Methyl-5-(2-phosphooxyethyl)thiazole (R04448, EC 2.7.1.50). Catalysed by hydroxyethylthiazole kinase: 123209998.
2. New starting compound: 4-Amino-5-hydroxymethyl-2-methylpyrimidine => 4-Amino-2-methyl-5-(phosphooxymethyl)pyrimidine. ATP + 4-Amino-5-hydroxymethyl-2-methylpyrimidine <=> ADP + 4-Amino-2-methyl-5-(phosphooxymethyl)pyrimidine (R03471, EC 2.7.1.49). Catalysed by hydroxymethylpyrimidine kinase / phosphomethylpyrimidine kinase / thiamine-phosphate diphosphorylase: 123214960.
3. 4-Amino-2-methyl-5-(phosphooxymethyl)pyrimidine => 4-Amino-5-hydroxymethyl-2-methylpyrimidine diphosphate. Reaction R04509 (123214960), as in step 4 of module M00897.
4. 4-Amino-5-hydroxymethyl-2-methylpyrimidine diphosphate + 4-Methyl-5-(2-phosphooxyethyl)thiazole => Thiamin monophosphate. 4-Amino-5-hydroxymethyl-2-methylpyrimidine diphosphate + 4-Methyl-5-(2-phosphooxyethyl)thiazole <=> Diphosphate + Thiamin monophosphate (R03223, EC 2.5.1.3). Catalysed by hydroxymethylpyrimidine kinase / phosphomethylpyrimidine kinase / thiamine-phosphate diphosphorylase: 123214960.

Further reactions
  Thiamin diphosphate => Thiamin monophosphate. Thiamin diphosphate + H2O <=> Thiamin monophosphate + Orthophosphate (R00615, EC 3.6.1.15, 3.6.1.-). Catalysed by nucleoside-triphosphatase: 123193189; ribosome biogenesis GTPase / thiamine phosphate phosphatase: 123216474.
  Thiamin diphosphate => Thiamin triphosphate. Thiamin diphosphate + ADP <=> Thiamin triphosphate + AMP (R11319, EC 2.7.4.3). Catalysed by adenylate kinase: 123192785, 123196342, 123196544, 123200031, 123201296, 123204101, 123208763, 123210510, 123213244, 123223740, 123229703.
  N-Formyl-4-amino-5-aminomethyl-2-methylpyrimidine => 4-Amino-5-aminomethyl-2-methylpyrimidine. N-Formyl-4-amino-5-aminomethyl-2-methylpyrimidine + H2O <=> 4-Amino-5-aminomethyl-2-methylpyrimidine + Formate (R11313, EC 3.5.1.-). Catalysed by formylaminopyrimidine deformylase / aminopyrimidine aminohydrolase: 123219938.
  4-Amino-5-aminomethyl-2-methylpyrimidine => 4-Amino-5-hydroxymethyl-2-methylpyrimidine. 4-Amino-5-aminomethyl-2-methylpyrimidine + H2O <=> 4-Amino-5-hydroxymethyl-2-methylpyrimidine + Ammonia (R09993, EC 3.5.99.-). Catalysed by formylaminopyrimidine deformylase / aminopyrimidine aminohydrolase: 123219938; thiamine phosphate phosphatase / amino-HMP aminohydrolase: 123209668, 123216007, 123221313, 123224182.
  D-Glyceraldehyde 3-phosphate + Pyruvate => 1-Deoxy-D-xylulose 5-phosphate. Pyruvate + D-Glyceraldehyde 3-phosphate <=> 1-Deoxy-D-xylulose 5-phosphate + CO2 (R05636, EC 2.2.1.7). Catalysed by 1-deoxy-D-xylulose-5-phosphate synthase: 123200179, 123200683, 123210479, 123212188, 123221234.
  [Enzyme]-cysteine + L-Cysteine => [Enzyme]-S-sulfanylcysteine. [Enzyme]-cysteine + L-Cysteine <=> [Enzyme]-S-sulfanylcysteine + L-Alanine (R07460, EC 2.8.1.7). Catalysed by cysteine desulfurase: 123198539, 123206201, 123217835.

Modules complete in this genome
  Thiamine biosynthesis, plants, AIR (+ NAD+) => TMP/thiamine/TPP (M00897)
  Thiamine salvage pathway, HMP/HET => TMP (M00899)
